Riboflavin biosynthesis in Ganoderma sinense ZZ0214-1

Class: Cofactor biosynthesis. Proteins placed by automatic annotation (unreviewed entries).

Sub-pathway: 2-hydroxy-3-oxobutyl phosphate from D-ribulose 5-phosphate
Step 1 of 1: 3,4-dihydroxy-2-butanone-4-phosphate synthase (EC 4.1.99.12). Genes: GSI_08394 (A0A2G8S6P9)
  D-ribulose 5-phosphate = (2S)-2-hydroxy-3-oxobutyl phosphate + formate + H(+) [RHEA:18457]

Sub-pathway: riboflavin from 2-hydroxy-3-oxobutyl phosphate and 5-amino-6-(D-ribitylamino)uracil
Step 1 of 2: 6,7-dimethyl-8-ribityllumazine synthase (EC 2.5.1.78). Genes: GSI_14060 (A0A2G8RS15)
  (2S)-2-hydroxy-3-oxobutyl phosphate + 5-amino-6-(D-ribitylamino)uracil = 6,7-dimethyl-8-(1-D-ribityl)lumazine + phosphate + 2 H2O + H(+) [RHEA:26152]
